NAD Metabolism in Pseudohongiella spirulinae KCTC 32221
Subsystem of EMBL GEMs Pseudohongiella spirulinae KCTC 32221, a genome-scale metabolic model of Pseudohongiella spirulinae KCTC 32221. It holds 5 reactions and 2 genes.
The model file names no subsystems; reactions are grouped by the subsystem or pathway that their identifiers have in BiGG, VMH, KEGG or MetaCyc, so a group may be only a fragment of its pathway.

1. Nicotinate-mononucleotide adenylyltransferase, EC 6.3.5.1
   ATP + Deamino-NAD+ + L-Glutamine + H2O → AMP + L-Glutamate + H+ + NAD+ + Diphosphate  (cytosol)
   Genes: WP_058022233.1

2. Nicotinamide ribonucleotide phosphohydrolase, EC 3.1.3.5
   H2O + NMN → Phosphate + N Ribosylnicotinamide C11H15N2O5  (cytosol)
   Genes: WP_058021689.1

3. Purine nucleoside phosphorylase, EC 2.4.2.1
   Phosphate + N Ribosylnicotinamide C11H15N2O5 ⇌ H+ + Nicotinamide + Alpha-D-Ribose 1-phosphate  (cytosol)

4. Nucleotide phosphatase, EC 2.4.2.1
   H+ + Nicotinate + Alpha-D-Ribose 1-phosphate → Phosphate + Nicotinate D-ribonucleoside  (cytosol)

5. Nicotinate D-ribonucleotide synthase (ATP), EC 2.7.1.173
   ATP + Nicotinate D-ribonucleoside → ADP + H+ + Nicotinate D-ribonucleotide  (cytosol)
   Genes: WP_058021689.1